Chorismate biosynthesis in Pedobacter psychrodurus

Class: Metabolic intermediate biosynthesis. Proteins placed by automatic annotation (unreviewed entries).

Sub-pathway: chorismate from D-erythrose 4-phosphate and phosphoenolpyruvate
Step 3 of 7: 3-dehydroquinate dehydratase (EC 4.2.1.10). Genes: aroQ (EZ456_11505, A0A4R0Q3U3)
  3-dehydroquinate = 3-dehydroshikimate + H2O [RHEA:21096]
Step 5 of 7: shikimate kinase (EC 2.7.1.71). Genes: aroK (EZ456_19085, A0A4R0PP40)
  shikimate + ATP = 3-phosphoshikimate + ADP + H(+) [RHEA:13121]
Step 6 of 7: 3-phosphoshikimate 1-carboxyvinyltransferase (EC 2.5.1.19). Genes: aroA (EZ456_12875, A0A4R0PWJ0)
  3-phosphoshikimate + phosphoenolpyruvate = 5-O-(1-carboxyvinyl)-3-phosphoshikimate + phosphate [RHEA:21256]
Step 7 of 7: chorismate synthase (EC 4.2.3.5). Genes: aroC (EZ456_12880, A0A4V2MRQ8)
  5-O-(1-carboxyvinyl)-3-phosphoshikimate = chorismate + phosphate [RHEA:21020]
